DTMP biosynthesis via salvage pathway in Vannielia litorea

Class: Pyrimidine metabolism. Proteins placed by automatic annotation (unreviewed entries).

Sub-pathway: dTMP from thymine
Step 1 of 2: thymidine phosphorylase (EC 2.4.2.4); pyrimidine-nucleoside phosphorylase (EC 2.4.2.2). Genes: deoA (SAMN05444002_2902, A0A1N6GY75)
  thymidine + phosphate = 2-deoxy-alpha-D-ribose 1-phosphate + thymine [RHEA:16037]
